Organism: Roseovarius nanhaiticus. Proteins placed by automatic annotation (unreviewed entries).

Sub-pathway: S-adenosyl-L-methionine from L-methionine
Step 1 of 1: methionine adenosyltransferase (EC 2.5.1.6). Genes: metK (SAMN05421666_1677, A0A1N7G577)
  L-methionine + ATP + H2O = S-adenosyl-L-methionine + phosphate + diphosphate [RHEA:21080]

Pathway: S-adenosyl-L-methionine biosynthesis (amino-acid biosynthesis) in Roseovarius nanhaiticus.
